Organism: Roseovarius litorisediminis. Proteins placed by automatic annotation (unreviewed entries).

Sub-pathway: L-homocysteine from S-adenosyl-L-homocysteine
Step 1 of 1: adenosylhomocysteinase (EC 3.13.2.1). Genes: ahcY (PEL8287_02221, A0A1Y5SM94)
  S-adenosyl-L-homocysteine + H2O = L-homocysteine + adenosine [RHEA:21708]

Pathway: L-homocysteine biosynthesis (amino-acid biosynthesis) in Roseovarius litorisediminis.
